Citric Acid Cycle in Sulfurospirillum arsenophilum NBRC 109478
Subsystem of EMBL GEMs Sulfurospirillum arsenophilum NBRC 109478, a genome-scale metabolic model of Sulfurospirillum arsenophilum NBRC 109478. It holds 10 reactions and 14 genes.
The model file names no subsystems; reactions are grouped by the subsystem or pathway that their identifiers have in BiGG, VMH, KEGG or MetaCyc, so a group may be only a fragment of its pathway.

reaction | equation | compartment | EC | gene rule | PMID
Fumarase | Fumarate + H2O <-> L-Malate | cytosol | 4.2.1.2 | WP_041957476.1 or (WP_041957681.1 and WP_041957683.1) | -
Malate dehydrogenase | L-Malate + NAD+ <-> H+ + NADH + Oxaloacetate | cytosol | 1.1.1.37 | WP_041956380.1 or WP_041957455.1 or WP_041957457.1 | -
Citrate synthase | Acetyl-CoA + H2O + Oxaloacetate -> Citrate + CoA + H+ | cytosol | 2.3.3.3 | WP_041958539.1 | -
Aconitase | Citrate <-> Isocitrate | cytosol | 4.2.1.3 | WP_041957574.1 | -
Aconitase (half-reaction B, Isocitrate hydro-lyase) | Cis-Aconitate + H2O <-> Isocitrate | cytosol | 4.2.1.3 | WP_041957574.1 | -
Isocitrate dehydrogenase (NADP) | Isocitrate + NADP+ <-> 2-Oxoglutarate + CO2 + NADPH | cytosol | 1.1.1.42 | WP_041957454.1 | -
2 oxoglutarate decarboxylase | 2-Oxoglutarate + H+ -> CO2 + Succinic semialdehyde | cytosol | 4.1.1.71 | - | -
Aconitase (half-reaction A, Citrate hydro-lyase) | Citrate <-> Cis-Aconitate + H2O | cytosol | 4.2.1.3 | WP_041957574.1 | -
Citrate lyase | Citrate -> Acetate + Oxaloacetate | cytosol | 4.1.3.6 | WP_041960022.1 and WP_041960023.1 and WP_041960025.1 | -
Succinyl-CoA synthetase (ADP-forming) | ATP + CoA + Succinate <-> ADP + Phosphate + Succinyl-CoA | cytosol | 6.2.1.5 | WP_041957459.1 and WP_041957461.1 | -

Genes: WP_041957574.1, WP_041960022.1, WP_041960023.1, WP_041960025.1, WP_041958539.1, WP_041957476.1, WP_041957681.1, WP_041957683.1, WP_041957454.1, WP_041956380.1, WP_041957455.1, WP_041957457.1, WP_041957459.1, WP_041957461.1